Organism: Oropetium thomaeum
Source: MapMan bin assignment (PLAZA 5.0)

Genes assigned to this bin (1):
- Ot_Chr2_g25292

MapMan bin: Chromatin organisation > post-translational histone modification > histone acetylation > NuA4 histone acetyltransferase complex > Piccolo module > component EPL1
Identifier: 12.3.1.1.1.1
Parent bin: Chromatin organisation > post-translational histone modification > histone acetylation > NuA4 histone acetyltransferase complex > Piccolo module
